Cell wall biosynthesis in Acetivibrio ethanolgignens ACET 33324
Subsystem of AGORA2 Acetivibrio ethanolgignens ACET 33324, a genome-scale metabolic model of Acetivibrio ethanolgignens ACET 33324, version 2.01. It holds 36 reactions and 22 genes.

1. CDP-glycerol polyglycerophosphate glycerophosphotransferase (CDPGLYCGPT)
   N-Acetyl-beta-D-mannosaminyl-1,4-N-acetyl-D- glucosaminyldiphosphoundecaprenol + 45 CDPglycerol <-> 45 CMP + 45 H+ + Prenol-45n teichoic acid  (cytosol)
   Genes: unknown gene and (ASU35_RS18120 or ASU35_RS18130)

2. D-alanine-polyphosphoribitol ligase (ALAPGPL)
   45 D-alanine + 45 ATP + Prenol-45n teichoic acid -> 45 AMP + 45 H2O + 45 Diphosphate + Prenol-45n teichoic acid-alanine substituted  (cytosol)

3. Teichoic acid D-alanine substituted export (TECAAE)
   Peptidoglycan polymer (n-1 subunits) + Prenol-45n teichoic acid-alanine substituted <-> glycerol teichoic acid (n=45), linked, D-ala substituted + Undecaprenyl phosphate  (cytosol)
   Genes: ASU35_RS18135 and unknown gene

4. UDP-N-acetylglucosamine:undecaprenylphosphate N-acetylglucosamine -1-phosphate transferase (ACGAMT), EC 2.7.8.33
   UDP-N-acetyl-alpha-D-glucosamine(2-) + Undecaprenyl phosphate -> UMP + Undecaprenyl diphospho N-acetyl-glucosamine  (cytosol)

5. Minor teichoic acid synthesis (n=30) (TECA4S)
   H2O + 30 UDP-N-acetyl-D-galactosamine(2-) + 30 UDPglucose <-> minor teichoic acid (acetylgalactosamine glucose phosphate, n=30) + 30 UDP + 30 UMP  (cytosol)

6. phospho-N-acetylmuramoyl-pentapeptide-transferase (gamma-glutamate) (PAPPT2), EC 2.7.8.13
   UDP-N-acetylmuramoyl-L-alanyl-gamma-D-glutamyl-L-lysyl-D-alanyl-D-alanine + Undecaprenyl phosphate -> Undecaprenyl-diphospho-N-acetylmuramoyl-L-alanyl-gamma-D-glutamyl-L-lysyl-D-alanyl-D-alanine + UMP  (cytosol)
   Genes: ASU35_RS11420

7. UDP-N-acetylglucosamine-N-acetylmuramyl-(pentapeptide)pyrophosphoryl-undecaprenol N-acetylglucosamine transferase (UAGPT2), EC 2.4.1.227
   Undecaprenyl-diphospho-N-acetylmuramoyl-L-alanyl-gamma-D-glutamyl-L-lysyl-D-alanyl-D-alanine + UDP-N-acetyl-alpha-D-glucosamine(2-) -> H+ + Undecaprenyl-diphospho-N-acetylmuramoyl-(N-acetylglucosamine)-L-alanyl-gamma-D-glutamyl-L-lysyl-D-alanyl-D-alanine + UDP  (cytosol)
   Genes: ASU35_RS02065

8. phospho-N-acetylmuramoyl-pentapeptide-transferase (meso-2,6-diaminopimelate) (PAPPT3), EC 2.7.8.13
   Undecaprenyl phosphate + UDP-N-acetylmuramoyl-L-alanyl-D-glutamyl-meso-2,6-diaminopimeloyl-D-alanyl-D-alanine -> Undecaprenyl-diphospho-N-acetylmuramoyl-L-alanyl-D-glutamyl-meso-2,6-diaminopimeloyl-D-alanyl-D-alanine + UMP  (cytosol)
   Genes: ASU35_RS11420

9. UDP-N-acetylglucosamine-N-acetylmuramyl-(pentapeptide)pyrophosphoryl-undecaprenol N-acetylglucosamine transferase (UAGPT3), EC 2.4.1.227
   UDP-N-acetyl-alpha-D-glucosamine(2-) + Undecaprenyl-diphospho-N-acetylmuramoyl-L-alanyl-D-glutamyl-meso-2,6-diaminopimeloyl-D-alanyl-D-alanine -> H+ + Undecaprenyl-diphospho-N-acetylmuramoyl-(N-acetylglucosamine)-L-ala-D-glu-meso-2,6-diaminopimeloyl-D-ala-D-ala + UDP  (cytosol)
   Genes: ASU35_RS02065

10. Peptidoglycan subunit synthesis (PEPGLY)
   Peptidoglycan polymer (n-1 subunits) + H+ + Undecaprenyl-diphospho-N-acetylmuramoyl-(N-acetylglucosamine)-L-ala-D-glu-meso-2,6-diaminopimeloyl-D-ala-D-ala -> Peptidoglycan polymer (n subunits) + CO2 + Undecaprenyl diphosphate  (cytosol)
   Genes: ASU35_RS12735 or ASU35_RS13380 or ASU35_RS07015

11. undecaprenyl-diphosphatase (UDCPDP), EC 3.6.1.27
   H2O + Undecaprenyl diphosphate -> H+ + phosphate + Undecaprenyl phosphate  (cytosol)
   Genes: ASU35_RS16970

12. Teichoic acid glucose substituted export (TECAGE)
   Peptidoglycan polymer (n-1 subunits) + Prenol-45n teichoic acid-glucose substituted <-> glycerol teichoic acid (n=45), linked, glucose substituted + Undecaprenyl phosphate  (cytosol)
   Genes: unknown gene and ASU35_RS18135

13. Teichoic acid unsubstituted export (TECAUE)
   Peptidoglycan polymer (n-1 subunits) + Prenol-45n teichoic acid <-> glycerol teichoic acid (n=45), linked, unsubstituted + Undecaprenyl phosphate  (cytosol)
   Genes: ASU35_RS18135 and unknown gene

14. Polyglycerol-phosphate alpha-glucosyltransferase (PGPGT)
   Prenol-45n teichoic acid + 45 UDPglucose <-> 45 H+ + Prenol-45n teichoic acid-glucose substituted + 45 UDP  (cytosol)

15. glucosamine-1-phosphate N-acetyltransferase (G1PACT), EC 2.3.1.157
   Acetyl-CoA + D-Glucosamine 1-phosphate -> N-Acetyl-D-glucosamine 1-phosphate + CoA + H+  (cytosol)
   Genes: ASU35_RS12595 and unknown gene

16. Hexadecanoyl(palmitoyl)-glycerol-3-phosphate O-acyltransferase (HDG3PACT)
   Glycerol 3-phosphate + fa6coa,Iso-C16:0 CoA Isohexadecanoyl-CoA <-> 1-hexadecanoyl-sn-glycerol 3-phosphate + CoA  (cytosol)
   Genes: ASU35_RS04425 and ASU35_RS03455

17. phosphoglucosamine mutase (PGAMT), EC 5.4.2.10
   D-Glucosamine 1-phosphate <-> D-Glucosamine 6-phosphate  (cytosol)
   Genes: ASU35_RS05550 or ASU35_RS09695 or ASU35_RS00260

18. Stearoyl-glycerol-3-phosphate O-acyltransferase (SGAT)
   Glycerol 3-phosphate + Stearoyl-CoA (n-C18:0CoA) -> 1-octadecanoyl-sn-glycerol 3-phosphate + CoA  (cytosol)
   Genes: ASU35_RS03455 and ASU35_RS04425

19. Tetradecanoyl-CoA(myristoyl)-glycerol-3-phosphate O-acyltransferase (TDG3PACT)
   Glycerol 3-phosphate + Tetradecanoyl-CoA (n-C14:0CoA) <-> 1-tetradecanoyl-sn-glycerol 3-phosphate + CoA  (cytosol)
   Genes: ASU35_RS04425 and ASU35_RS03455

20. dTDP-4-amino-4,6-dideoxy-D-glucose transaminase (TDPAGTA), EC 2.6.1.59
   dTDP-4-dehydro-6-deoxy-alpha-D-glucose(2-) + L-glutamate -> 2-Oxoglutarate + dTDP-4-amino-4,6-dideoxy-D-galactose  (cytosol)
   Genes: ASU35_RS08760

21. DTDP-4-Dehydrorhamnose 3, 5-Epimerase (TDPDRE), EC 5.1.3.13
   dTDP-4-dehydro-6-deoxy-alpha-D-glucose(2-) -> dTDP-4-dehydro-6-deoxy-L-mannose(2-)  (cytosol)
   Genes: ASU35_RS09480

22. myristoyl-lipoteichoic acid synthesis (n=24), linked, unsubstituted (TECA1S140), EC 2.7.8.12
   24 CDPglycerol + Diglucosyl-1,2 dimyristoylglycerol <-> 24 CMP + 24 H+ + Myristoyllipoteichoic acid (n=24), linked, unsubstituted  (cytosol)
   Genes: ASU35_RS18120 or ASU35_RS18130

23. palmitoyl-lipoteichoic acid synthesis (n=24), linked, unsubstituted (TECA1S160), EC 2.7.8.12
   24 CDPglycerol + Diglucosyl-1,2 dipalmitoylglycerol <-> 24 CMP + 24 H+ + Palmitoyllipoteichoic acid (n=24), linked, unsubstituted  (cytosol)
   Genes: ASU35_RS18130 or ASU35_RS18120

24. stearoyl-lipoteichoic acid synthesis (n=24), linked, unsubstituted (TECA1S180), EC 2.7.8.12
   24 CDPglycerol + Diglucosyl-1,2 distearoylglycerol <-> 24 CMP + 24 H+ + Stearoyllipoteichoic acid (n=24), linked, unsubstituted  (cytosol)
   Genes: ASU35_RS18120 or ASU35_RS18130

25. anteisopentadecanoyl-lipoteichoic acid synthesis (n=24), linked, unsubstituted (TECA1SAI15), EC 2.7.8.12
   24 CDPglycerol + Diglucosyl-1,2 dianteisopentadecanoylglycerol <-> Anteisopentadecanoyllipoteichoic acid (n=24), linked, unsubstituted + 24 CMP + 24 H+  (cytosol)
   Genes: ASU35_RS18130 or ASU35_RS18120

26. anteisoheptadecanoyl-lipoteichoic acid synthesis (n=24), linked, unsubstituted (TECA1SAI17), EC 2.7.8.12
   24 CDPglycerol + Diglucosyl-1,2 dianteisoheptadecanoylglycerol <-> Anteisoheptadecanoyllipoteichoic acid (n=24), linked, unsubstituted + 24 CMP + 24 H+  (cytosol)
   Genes: ASU35_RS18130 or ASU35_RS18120

27. isotetradecanoyl-lipoteichoic acid synthesis (n=24), linked, unsubstituted (TECA1SI14), EC 2.7.8.12
   24 CDPglycerol + Diglucosyl-1,2 diisotetradecanoylglycerol <-> 24 CMP + 24 H+ + Isotetradecanoyllipoteichoic acid (n=24), linked, unsubstituted  (cytosol)
   Genes: ASU35_RS18130 or ASU35_RS18120

28. isopentadecanoyl-lipoteichoic acid synthesis (n=24), linked, unsubstituted (TECA1SI15), EC 2.7.8.12
   24 CDPglycerol + Diglucosyl-1,2 diisopentadecanoylglycerol <-> 24 CMP + 24 H+ + Isopentadecanoyllipoteichoic acid (n=24), linked, unsubstituted  (cytosol)
   Genes: ASU35_RS18130 or ASU35_RS18120

29. isohexadecanoyl-lipoteichoic acid synthesis (n=24), linked, unsubstituted (TECA1SI16), EC 2.7.8.12
   24 CDPglycerol + Diglucosyl-1,2 diisohexadecanoylglycerol <-> 24 CMP + 24 H+ + Isohexadecanoyllipoteichoic acid (n=24), linked, unsubstituted  (cytosol)
   Genes: ASU35_RS18130 or ASU35_RS18120

30. isoheptadecanoyl-lipoteichoic acid synthesis (n=24), linked, unsubstituted (TECA1SI17), EC 2.7.8.12
   24 CDPglycerol + Diglucosyl-1,2 diisoheptadecanoylglycerol <-> 24 CMP + 24 H+ + Isoheptadecanoyllipoteichoic acid (n=24), linked, unsubstituted  (cytosol)
   Genes: ASU35_RS18120 or ASU35_RS18130

31. UDP-N-acetylenolpyruvoylglucosamine reductase (UAPGR), EC 1.1.1.158
   H+ + NADPH + UDP-N-acetyl-3-O-(1-carboxyvinyl)-D-glucosamine -> NADP+ + UDP-N-acetylmuramate  (cytosol)
   Genes: ASU35_RS14980

32. UDP-N-acetylmuramoyl-L-alanine synthetase (UAMAS), EC 6.3.2.8
   L-alanine + ATP + UDP-N-acetylmuramate -> ADP + H+ + phosphate + UDP-N-acetylmuramoyl-L-alanine  (cytosol)
   Genes: ASU35_RS14270

33. UDP-N-acetylmuramoyl-L-alanyl-D-glutamate synthetase (UAMAGS), EC 6.3.2.9
   ATP + D-Glutamate + UDP-N-acetylmuramoyl-L-alanine -> ADP + H+ + phosphate + UDP-N-acetylmuramoyl-L-alanyl-D-glutamate  (cytosol)
   Genes: ASU35_RS11425

34. UDP-N-acetylmuramoyl-L-alanyl-D-glutamyl-meso-2,6-diaminopimelate synthetase (UAAGDS), EC 6.3.2.13
   meso-2,6-Diaminoheptanedioate + ATP + UDP-N-acetylmuramoyl-L-alanyl-D-glutamate -> ADP + H+ + phosphate + UDP-N-acetylmuramoyl-L-alanyl-D-gamma-glutamyl-meso-2,6-diaminopimelate  (cytosol)
   Genes: ASU35_RS11310

35. UDP-N-acetylmuramoyl-L-alanyl-D-glutamyl-meso-2,6-diaminopimeloyl-D-alanyl-D-alanine synthetase (UGMDDS), EC 6.3.2.15
   D-Alanyl-D-alanine + ATP + UDP-N-acetylmuramoyl-L-alanyl-D-gamma-glutamyl-meso-2,6-diaminopimelate -> ADP + H+ + phosphate + UDP-N-acetylmuramoyl-L-alanyl-D-glutamyl-meso-2,6-diaminopimeloyl-D-alanyl-D-alanine  (cytosol)

36. Undecaprenyl diphosphate synthase (UDCPDPS), EC 2.5.1.31
   Farnesyl diphosphate + 8 Isopentenyl diphosphate -> 8 Diphosphate + Undecaprenyl diphosphate  (cytosol)
   Genes: ASU35_RS00375

Genes: ASU35_RS18120, ASU35_RS18130, ASU35_RS12595, ASU35_RS04425, ASU35_RS03455, ASU35_RS11420, ASU35_RS12735, ASU35_RS13380, ASU35_RS07015, ASU35_RS05550, ASU35_RS09695, ASU35_RS00260, ASU35_RS08760, ASU35_RS09480, ASU35_RS18135, ASU35_RS11310, ASU35_RS02065, ASU35_RS11425, ASU35_RS14270, ASU35_RS14980, ASU35_RS16970, ASU35_RS00375